A KEGG organism pathway
Organism: Desulfitobacterium metallireducens (Prokaryotes > Bacteria > Clostridia > Desulfitobacterium)
Derived from the reference map by orthology, which does not show that the pathway is active here.

Reactions:
  L-Histidine <=> D-Histidine (R12313, EC 5.1.1.24). Catalysed by histidine racemase: DESME_14740.
  L-Arginine <=> D-Arginine (R00567, EC 5.1.1.10). Catalysed by amino-acid racemase: DESME_08545.
  L-Alanine <=> D-Alanine (R00401, EC 5.1.1.1). Catalysed by alanine racemase: DESME_04125, DESME_15590.
  D-Alanine => D-Alanyl-D-alanine. ATP + 2 D-Alanine <=> ADP + Orthophosphate + D-Alanyl-D-alanine (R01150, EC 6.3.2.4). Catalysed by D-alanine-D-alanine ligase: DESME_07665.
  D-Alanine => O-D-Alanyl-poly(ribitol phosphate). ATP + D-Alanine + Poly(ribitol phosphate) <=> AMP + Diphosphate + O-D-Alanyl-poly(ribitol phosphate) (R02718, EC 6.1.1.13). Catalysed by D-alanine--poly(phosphoribitol) ligase subunit 1: DESME_14435; D-alanine--poly(phosphoribitol) ligase subunit 2: DESME_14445.
  L-Aspartate <=> D-Aspartate (R00491, EC 5.1.1.13). Catalysed by aspartate racemase: DESME_02150.
  L-Glutamine <=> D-Glutamine (R00579, EC 5.1.1.10). Catalysed by amino-acid racemase: DESME_08545.
  D-Glutamate => UDP-N-acetylmuramoyl-L-alanyl-D-glutamate. ATP + UDP-N-acetylmuramoyl-L-alanine + D-Glutamate <=> ADP + Orthophosphate + UDP-N-acetylmuramoyl-L-alanyl-D-glutamate (R02783, EC 6.3.2.9). Catalysed by UDP-N-acetylmuramoylalanine--D-glutamate ligase: DESME_12350.
  N-Acetyl-D-glutamate <=> N-Acetyl-L-glutamate (R13097, EC 5.1.1.25). Catalysed by L-Ala-D/L-Glu epimerase / N-acetyl-D-glutamate racemase: DESME_00760.
  L-Glutamate <=> D-Glutamate (R00260, EC 5.1.1.3). Catalysed by glutamate racemase: DESME_13835.
  L-Serine <=> D-Serine (R00589, EC 5.1.1.10). Catalysed by amino-acid racemase: DESME_08545.
  D-Serine <=> Pyruvate. D-Serine <=> Pyruvate + Ammonia (R00221, EC 4.3.1.18). Catalysed by D-serine dehydratase: DESME_06710.
  L-Ornithine <=> D-Ornithine (R00672, EC 5.1.1.10). Catalysed by amino-acid racemase: DESME_08545.
  L-Cysteine <=> D-Cysteine (R00903, EC 5.1.1.10). Catalysed by amino-acid racemase: DESME_08545.
  LL-2,6-Diaminoheptanedioate <=> meso-2,6-Diaminoheptanedioate (R02735, EC 5.1.1.7). Catalysed by diaminopimelate epimerase: DESME_12035.
  meso-2,6-Diaminoheptanedioate => L-Lysine. meso-2,6-Diaminoheptanedioate <=> L-Lysine + CO2 (R00451, EC 4.1.1.20). Catalysed by diaminopimelate decarboxylase: DESME_15655.
  L-Lysine <=> D-Lysine (R00460, EC 5.1.1.10). Catalysed by amino-acid racemase: DESME_08545.

Name of this pathway: D-Amino acid metabolism - Desulfitobacterium metallireducens
KEGG pathway dmt00470
Class: Metabolism > Metabolism of other amino acids
